A KEGG organism pathway
Organism: Mycobacterium lentiflavum (Prokaryotes > Bacteria > Actinomycetota > Mycobacterium)
Projected from a reference pathway through KEGG orthologs, so not all of it need apply to this organism.

[Genes]
* MJO58_04560: DNA-directed RNA polymerase subunit beta [K03043; EC 2.7.7.6]
* MJO58_04565: DNA-directed RNA polymerase subunit beta' [K03046; EC 2.7.7.6]
* MJO58_05185: DNA-directed RNA polymerase subunit alpha [K03040; EC 2.7.7.6]
* rpoZ (MJO58_11060): DNA-directed RNA polymerase subunit omega [K03060; EC 2.7.7.6]

This pathway is RNA polymerase - Mycobacterium lentiflavum.
KEGG pathway mlw03020
Class: Genetic Information Processing > Transcription
